# Vegfb
Organism: Rattus norvegicus (translated from human by orthology)
Identifier: A0A8I5YBQ7

Regulation collected from pathway and interaction resources:
Flt1 acts on Vegfb [BioGRID, CellCall, CellPhoneDB, HINT, HPRD, PhosphoPoint, Wang; PMID 10409677, 20501651, 9751730]
Signalling regulators without a cited paper, each activates Vegfb: A6HC66, Epas1, Ets1, Fos, Jun, Myc, Nfkb1, Rela [Wang]
A6HC66 induces transcription of Vegfb [KEGG, TRRUST, DoRothEA confidence A; PMID 21731766]
A6K6Z2 induces transcription of Vegfb [TRRUST, DoRothEA confidence D; PMID 21860419]
Epas1 regulates transcription of Vegfb [PAZAR; PMID 20061373]
Foxm1 induces transcription of Vegfb [TRRUST, DoRothEA confidence D; PMID 21860419]
Hdgf (Hepatoma-derived growth factor) induces transcription of Vegfb [TRRUST; PMID 14662017]
Tead4 induces transcription of Vegfb [ExTRI, NTNU.Curated; PMID 21169295]
Wt1 induces transcription of Vegfb [TRRUST, DoRothEA confidence D; PMID 17127464]
Yy1 induces transcription of Vegfb [TRRUST, DoRothEA confidence D; PMID 20660740]
Binding partners, no direction known: Klhl12 [HuRI, IntAct; PMID 32296183]; Vegfa [HPRD, Lit-BM-17; PMID 8702615, 25241761, 26186194]; Vegfb [DIP, HINT, HPRD; PMID 8702615, 16616187, 18930733, 20501651]